RNA processing > organelle machinery > RNA modification > C-to-U RNA editing > PPR-type RNA editing factor activities > RNA editing factor (SLO1)
Ananas comosus, MapMan bin assignment (PLAZA 5.0)

Identifier: 16.11.3.3.4.1
Parent bin: RNA processing > organelle machinery > RNA modification > C-to-U RNA editing > PPR-type RNA editing factor activities

Genes assigned to this bin (1):
- LOC109728481 (pentatricopeptide repeat-containing protein At2g22410, mitochondrial)
